# Solute transport > carrier-mediated transport > CPA superfamily > CPA-1 family

Organism: Capsicum annuum
Source: MapMan bin assignment (PLAZA 5.0)

Solute transport > carrier-mediated transport > CPA superfamily > CPA-1 family > proton:cation antiporter (NHX) (5):
- CAN.G642.3
- CAN.G134.210
- CAN.G492.27
- CAN.G1006.26
- CAN.G223.7

Solute transport > carrier-mediated transport > CPA superfamily > CPA-1 family > proton:lithium/sodium cation antiporter (SOS1) (2):
- CAN.G1237.29
- CAN.G282.94

Identifier: 24.2.8.1
Parent bin: Solute transport > carrier-mediated transport > CPA superfamily
Child terms with annotated genes: Solute transport > carrier-mediated transport > CPA superfamily > CPA-1 family > proton:cation antiporter (NHX) (5); Solute transport > carrier-mediated transport > CPA superfamily > CPA-1 family > proton:lithium/sodium cation antiporter (SOS1) (2)
